# Carbohydrate metabolism > starch metabolism > degradation > hydrolysis and phosphorolysis

Organism: Galdieria sulphuraria
Source: MapMan bin assignment (Mercator4 X4, Ensembl Plants 39)

Carbohydrate metabolism > starch metabolism > degradation > hydrolysis and phosphorolysis > amylase activities (3):
- Gasu_58550 (beta-amylase)
- Gasu_04150 (beta-amylase)
- Gasu_29320 (beta-amylase)

Carbohydrate metabolism > starch metabolism > degradation > hydrolysis and phosphorolysis > starch-debranching activities (2):
Gasu_05830, Gasu_10920

Carbohydrate metabolism > starch metabolism > degradation > hydrolysis and phosphorolysis > plastidial alpha-glucan phosphorylase (2):
Gasu_26320 Gasu_53650

Identifier: 3.2.2.3
Parent bin: Carbohydrate metabolism > starch metabolism > degradation
Child terms with annotated genes: Carbohydrate metabolism > starch metabolism > degradation > hydrolysis and phosphorolysis > amylase activities (3); Carbohydrate metabolism > starch metabolism > degradation > hydrolysis and phosphorolysis > starch-debranching activities (2); Carbohydrate metabolism > starch metabolism > degradation > hydrolysis and phosphorolysis > plastidial alpha-glucan phosphorylase (2)
